D-Amino acid metabolism - Xiphophorus hellerii (green swordtail)
KEGG pathway xhe00470
Organism: Xiphophorus hellerii (green swordtail) (Eukaryotes > Animals > Fishes > other Teleostei)
The steps and any description are KEGG's general ones. This genome's genes are matched to them by orthology.
Class: Metabolism > Metabolism of other amino acids

## Reactions
- cis-4-Hydroxy-D-proline => 1-Pyrroline-4-hydroxy-2-carboxylate. cis-4-Hydroxy-D-proline + Oxygen <=> 1-Pyrroline-4-hydroxy-2-carboxylate + Hydrogen peroxide (R04221, EC 1.4.3.3). Catalysed by D-amino-acid oxidase: dao (116730045).
- D-Ornithine => 5-Amino-2-oxopentanoic acid. D-Ornithine + H2O + Oxygen <=> 5-Amino-2-oxopentanoic acid + Ammonia + Hydrogen peroxide (R02457, EC 1.4.3.3). Catalysed by D-amino-acid oxidase: dao.
- D-Arginine => 5-Guanidino-2-oxopentanoate. D-Arginine + H2O + Oxygen <=> 5-Guanidino-2-oxopentanoate + Ammonia + Hydrogen peroxide (R02923, EC 1.4.3.3). Catalysed by D-amino-acid oxidase: dao.
- D-Aspartate => Oxaloacetate. D-Aspartate + H2O + Oxygen <=> Oxaloacetate + Ammonia + Hydrogen peroxide (R00359, EC 1.4.3.1). Catalysed by D-aspartate oxidase: ddo (116708926).
- D-Glutamine => D-Glutamate. D-Glutamine + H2O <=> D-Glutamate + Ammonia (R01579, EC 3.5.1.2). Catalysed by glutaminase: gls2b (116709770), gls (116715666), glsb (116723691), 116726925.
- D-Glutamate => 5-Oxo-D-proline. D-Glutamate <=> 5-Oxo-D-proline + H2O (R01583, EC 4.2.1.48). Catalysed by D-glutamate cyclase: dglucy (116709043).
- D-Serine <=> Pyruvate. D-Serine <=> Pyruvate + Ammonia (R00221, EC 4.3.1.18). Catalysed by D-serine ammonia-lyase: 116722357.
- D-Proline => 1-Pyrroline-2-carboxylate. D-Proline + Oxygen <=> 1-Pyrroline-2-carboxylate + Hydrogen peroxide (R02894, EC 1.4.3.3). Catalysed by D-amino-acid oxidase: dao.
